Pathway: Glutathione metabolism - Emergencia timonensis
KEGG pathway etm00480
Organism: Emergencia timonensis (Prokaryotes > Bacteria > Clostridia > Emergencia)
Genes are placed on KEGG's reference pathway by orthology. The organism may not use every step.
Class: Metabolism > Metabolism of other amino acids

Reactions
* Cys-Gly => Glycine + L-Cysteine. Cys-Gly + H2O <=> L-Cysteine + Glycine (R00899, EC 3.4.13.-). Catalysed by dipeptidase D: pepD (CE91St48_15800), CE91St48_12680, CE91St48_18520.
* R-S-Cysteinylglycine => S-Substituted L-cysteine + Glycine. R-S-Cysteinylglycine + H2O <=> S-Substituted L-cysteine + Glycine (R04951, EC 3.4.13.-). Catalysed by dipeptidase D: pepD, CE91St48_12680, CE91St48_18520.
